Glycine biosynthesis in Sphingobium chungbukense

Class: Amino-acid biosynthesis. Proteins placed by automatic annotation (unreviewed entries).

Sub-pathway: glycine from L-serine
Step 1 of 1: glycine hydroxymethyltransferase (EC 2.1.2.1). Genes: glyA (YP76_20860, A0A0M3AKR3), glyA (YP76_06175, A0A0M3ARJ0)
  (6R)-5,10-methylene-5,6,7,8-tetrahydrofolate + glycine + H2O = (6S)-5,6,7,8-tetrahydrofolate + L-serine [RHEA:15481]
